Eicosanoid metabolism in Homo sapiens (part 2 of 2)
Subsystem of ecHumanGEM (ecModels, model), a genome-scale metabolic model of Homo sapiens. It holds 294 reactions and 43 genes.

169. Long-Chain-Fatty-Acid- Coenzyme A Ligase (reversible) (No4) (RE3335M_REVNo4)
   4.6296e-05 prot_Q9UKU0 [cytosol] + pmet_RE3335M_REV [mitochondria] -> 6,7-dihydro-5-oxo-12-epi-LTB4 [mitochondria] + ATP [mitochondria] + CoA [mitochondria]
   Genes: ACSL6

170. Long-Chain-Fatty-Acid- Coenzyme A Ligase (reversible) (No5) (RE3335M_REVNo5)
   4.6296e-05 prot_Q9ULC5 [cytosol] + pmet_RE3335M_REV [mitochondria] -> 6,7-dihydro-5-oxo-12-epi-LTB4 [mitochondria] + ATP [mitochondria] + CoA [mitochondria]
   Genes: ACSL5

171. Long-Chain-Fatty-Acid- Coenzyme A Ligase (No2) (RE3335MNo2)
   4.6296e-05 prot_O95573 [cytosol] + pmet_RE3335M [mitochondria] -> 5-oxo-12(R)-hydroxy-eicosa-(8E,10E,14Z)-trienoyl-CoA [mitochondria] + AMP [mitochondria] + PPi [mitochondria]
   Genes: ACSL3

172. Long-Chain-Fatty-Acid- Coenzyme A Ligase (No3) (RE3335MNo3)
   4.6296e-05 prot_P33121 [cytosol] + pmet_RE3335M [mitochondria] -> 5-oxo-12(R)-hydroxy-eicosa-(8E,10E,14Z)-trienoyl-CoA [mitochondria] + AMP [mitochondria] + PPi [mitochondria]
   Genes: ACSL1

173. Long-Chain-Fatty-Acid- Coenzyme A Ligase (No4) (RE3335MNo4)
   4.6296e-05 prot_Q9UKU0 [cytosol] + pmet_RE3335M [mitochondria] -> 5-oxo-12(R)-hydroxy-eicosa-(8E,10E,14Z)-trienoyl-CoA [mitochondria] + AMP [mitochondria] + PPi [mitochondria]
   Genes: ACSL6

174. Long-Chain-Fatty-Acid- Coenzyme A Ligase (No5) (RE3335MNo5)
   4.6296e-05 prot_Q9ULC5 [cytosol] + pmet_RE3335M [mitochondria] -> 5-oxo-12(R)-hydroxy-eicosa-(8E,10E,14Z)-trienoyl-CoA [mitochondria] + AMP [mitochondria] + PPi [mitochondria]
   Genes: ACSL5

175. Long-Chain-Fatty-Acid- Coenzyme A Ligase (arm) (arm_RE3335R)
   6,7-dihydro-5-oxo-12-epi-LTB4 + ATP + CoA -> pmet_RE3335R  (endoplasmic reticulum)
   Genes: ACSL4 or ACSL3 or SLC27A2 or ACSL1 or ACSL6 or ACSL5

176. Long-Chain-Fatty-Acid- Coenzyme A Ligase (No1) (RE3335RNo1)
   4.6296e-05 prot_O60488 [cytosol] + pmet_RE3335R [endoplasmic reticulum] -> 5-oxo-12(R)-hydroxy-eicosa-(8E,10E,14Z)-trienoyl-CoA [endoplasmic reticulum] + AMP [endoplasmic reticulum] + PPi [endoplasmic reticulum]
   Genes: ACSL4

177. Long-Chain-Fatty-Acid- Coenzyme A Ligase (reversible) (arm) (arm_RE3335R_REV)
   5-oxo-12(R)-hydroxy-eicosa-(8E,10E,14Z)-trienoyl-CoA + AMP + PPi -> pmet_RE3335R_REV  (endoplasmic reticulum)
   Genes: ACSL4 or ACSL3 or SLC27A2 or ACSL1 or ACSL6 or ACSL5

178. Long-Chain-Fatty-Acid- Coenzyme A Ligase (reversible) (No1) (RE3335R_REVNo1)
   4.6296e-05 prot_O60488 [cytosol] + pmet_RE3335R_REV [endoplasmic reticulum] -> 6,7-dihydro-5-oxo-12-epi-LTB4 [endoplasmic reticulum] + ATP [endoplasmic reticulum] + CoA [endoplasmic reticulum]
   Genes: ACSL4

179. Long-Chain-Fatty-Acid- Coenzyme A Ligase (reversible) (No2) (RE3335R_REVNo2)
   4.6296e-05 prot_O95573 [cytosol] + pmet_RE3335R_REV [endoplasmic reticulum] -> 6,7-dihydro-5-oxo-12-epi-LTB4 [endoplasmic reticulum] + ATP [endoplasmic reticulum] + CoA [endoplasmic reticulum]
   Genes: ACSL3

180. Long-Chain-Fatty-Acid- Coenzyme A Ligase (reversible) (No3) (RE3335R_REVNo3)
   4.6296e-05 prot_O14975 [cytosol] + pmet_RE3335R_REV [endoplasmic reticulum] -> 6,7-dihydro-5-oxo-12-epi-LTB4 [endoplasmic reticulum] + ATP [endoplasmic reticulum] + CoA [endoplasmic reticulum]
   Genes: SLC27A2

181. Long-Chain-Fatty-Acid- Coenzyme A Ligase (reversible) (No4) (RE3335R_REVNo4)
   4.6296e-05 prot_P33121 [cytosol] + pmet_RE3335R_REV [endoplasmic reticulum] -> 6,7-dihydro-5-oxo-12-epi-LTB4 [endoplasmic reticulum] + ATP [endoplasmic reticulum] + CoA [endoplasmic reticulum]
   Genes: ACSL1

182. Long-Chain-Fatty-Acid- Coenzyme A Ligase (reversible) (No5) (RE3335R_REVNo5)
   4.6296e-05 prot_Q9UKU0 [cytosol] + pmet_RE3335R_REV [endoplasmic reticulum] -> 6,7-dihydro-5-oxo-12-epi-LTB4 [endoplasmic reticulum] + ATP [endoplasmic reticulum] + CoA [endoplasmic reticulum]
   Genes: ACSL6

183. Long-Chain-Fatty-Acid- Coenzyme A Ligase (reversible) (No6) (RE3335R_REVNo6)
   4.6296e-05 prot_Q9ULC5 [cytosol] + pmet_RE3335R_REV [endoplasmic reticulum] -> 6,7-dihydro-5-oxo-12-epi-LTB4 [endoplasmic reticulum] + ATP [endoplasmic reticulum] + CoA [endoplasmic reticulum]
   Genes: ACSL5

184. Long-Chain-Fatty-Acid- Coenzyme A Ligase (No2) (RE3335RNo2)
   4.6296e-05 prot_O95573 [cytosol] + pmet_RE3335R [endoplasmic reticulum] -> 5-oxo-12(R)-hydroxy-eicosa-(8E,10E,14Z)-trienoyl-CoA [endoplasmic reticulum] + AMP [endoplasmic reticulum] + PPi [endoplasmic reticulum]
   Genes: ACSL3

185. Long-Chain-Fatty-Acid- Coenzyme A Ligase (No3) (RE3335RNo3)
   4.6296e-05 prot_O14975 [cytosol] + pmet_RE3335R [endoplasmic reticulum] -> 5-oxo-12(R)-hydroxy-eicosa-(8E,10E,14Z)-trienoyl-CoA [endoplasmic reticulum] + AMP [endoplasmic reticulum] + PPi [endoplasmic reticulum]
   Genes: SLC27A2

186. Long-Chain-Fatty-Acid- Coenzyme A Ligase (No4) (RE3335RNo4)
   4.6296e-05 prot_P33121 [cytosol] + pmet_RE3335R [endoplasmic reticulum] -> 5-oxo-12(R)-hydroxy-eicosa-(8E,10E,14Z)-trienoyl-CoA [endoplasmic reticulum] + AMP [endoplasmic reticulum] + PPi [endoplasmic reticulum]
   Genes: ACSL1

187. Long-Chain-Fatty-Acid- Coenzyme A Ligase (No5) (RE3335RNo5)
   4.6296e-05 prot_Q9UKU0 [cytosol] + pmet_RE3335R [endoplasmic reticulum] -> 5-oxo-12(R)-hydroxy-eicosa-(8E,10E,14Z)-trienoyl-CoA [endoplasmic reticulum] + AMP [endoplasmic reticulum] + PPi [endoplasmic reticulum]
   Genes: ACSL6

188. Long-Chain-Fatty-Acid- Coenzyme A Ligase (No6) (RE3335RNo6)
   4.6296e-05 prot_Q9ULC5 [cytosol] + pmet_RE3335R [endoplasmic reticulum] -> 5-oxo-12(R)-hydroxy-eicosa-(8E,10E,14Z)-trienoyl-CoA [endoplasmic reticulum] + AMP [endoplasmic reticulum] + PPi [endoplasmic reticulum]
   Genes: ACSL5

189. Long-Chain-Fatty-Acid- Coenzyme A Ligase (arm) (arm_RE3335X)
   6,7-dihydro-5-oxo-12-epi-LTB4 + ATP + CoA -> pmet_RE3335X  (peroxisome)
   Genes: ACSL4 or ACSL3 or SLC27A2 or ACSL1 or ACSL6 or ACSL5

190. Long-Chain-Fatty-Acid- Coenzyme A Ligase (No1) (RE3335XNo1)
   4.6296e-05 prot_O60488 [cytosol] + pmet_RE3335X [peroxisome] -> 5-oxo-12(R)-hydroxy-eicosa-(8E,10E,14Z)-trienoyl-CoA [peroxisome] + AMP [peroxisome] + PPi [peroxisome]
   Genes: ACSL4

191. Long-Chain-Fatty-Acid- Coenzyme A Ligase (reversible) (arm) (arm_RE3335X_REV)
   5-oxo-12(R)-hydroxy-eicosa-(8E,10E,14Z)-trienoyl-CoA + AMP + PPi -> pmet_RE3335X_REV  (peroxisome)
   Genes: ACSL4 or ACSL3 or SLC27A2 or ACSL1 or ACSL6 or ACSL5

192. Long-Chain-Fatty-Acid- Coenzyme A Ligase (reversible) (No1) (RE3335X_REVNo1)
   4.6296e-05 prot_O60488 [cytosol] + pmet_RE3335X_REV [peroxisome] -> 6,7-dihydro-5-oxo-12-epi-LTB4 [peroxisome] + ATP [peroxisome] + CoA [peroxisome]
   Genes: ACSL4

193. Long-Chain-Fatty-Acid- Coenzyme A Ligase (reversible) (No2) (RE3335X_REVNo2)
   4.6296e-05 prot_O95573 [cytosol] + pmet_RE3335X_REV [peroxisome] -> 6,7-dihydro-5-oxo-12-epi-LTB4 [peroxisome] + ATP [peroxisome] + CoA [peroxisome]
   Genes: ACSL3

194. Long-Chain-Fatty-Acid- Coenzyme A Ligase (reversible) (No3) (RE3335X_REVNo3)
   4.6296e-05 prot_O14975 [cytosol] + pmet_RE3335X_REV [peroxisome] -> 6,7-dihydro-5-oxo-12-epi-LTB4 [peroxisome] + ATP [peroxisome] + CoA [peroxisome]
   Genes: SLC27A2

195. Long-Chain-Fatty-Acid- Coenzyme A Ligase (reversible) (No4) (RE3335X_REVNo4)
   4.6296e-05 prot_P33121 [cytosol] + pmet_RE3335X_REV [peroxisome] -> 6,7-dihydro-5-oxo-12-epi-LTB4 [peroxisome] + ATP [peroxisome] + CoA [peroxisome]
   Genes: ACSL1

196. Long-Chain-Fatty-Acid- Coenzyme A Ligase (reversible) (No5) (RE3335X_REVNo5)
   4.6296e-05 prot_Q9UKU0 [cytosol] + pmet_RE3335X_REV [peroxisome] -> 6,7-dihydro-5-oxo-12-epi-LTB4 [peroxisome] + ATP [peroxisome] + CoA [peroxisome]
   Genes: ACSL6

197. Long-Chain-Fatty-Acid- Coenzyme A Ligase (reversible) (No6) (RE3335X_REVNo6)
   4.6296e-05 prot_Q9ULC5 [cytosol] + pmet_RE3335X_REV [peroxisome] -> 6,7-dihydro-5-oxo-12-epi-LTB4 [peroxisome] + ATP [peroxisome] + CoA [peroxisome]
   Genes: ACSL5

198. Long-Chain-Fatty-Acid- Coenzyme A Ligase (No2) (RE3335XNo2)
   4.6296e-05 prot_O95573 [cytosol] + pmet_RE3335X [peroxisome] -> 5-oxo-12(R)-hydroxy-eicosa-(8E,10E,14Z)-trienoyl-CoA [peroxisome] + AMP [peroxisome] + PPi [peroxisome]
   Genes: ACSL3

199. Long-Chain-Fatty-Acid- Coenzyme A Ligase (No3) (RE3335XNo3)
   4.6296e-05 prot_O14975 [cytosol] + pmet_RE3335X [peroxisome] -> 5-oxo-12(R)-hydroxy-eicosa-(8E,10E,14Z)-trienoyl-CoA [peroxisome] + AMP [peroxisome] + PPi [peroxisome]
   Genes: SLC27A2

200. Long-Chain-Fatty-Acid- Coenzyme A Ligase (No4) (RE3335XNo4)
   4.6296e-05 prot_P33121 [cytosol] + pmet_RE3335X [peroxisome] -> 5-oxo-12(R)-hydroxy-eicosa-(8E,10E,14Z)-trienoyl-CoA [peroxisome] + AMP [peroxisome] + PPi [peroxisome]
   Genes: ACSL1

201. Long-Chain-Fatty-Acid- Coenzyme A Ligase (No5) (RE3335XNo5)
   4.6296e-05 prot_Q9UKU0 [cytosol] + pmet_RE3335X [peroxisome] -> 5-oxo-12(R)-hydroxy-eicosa-(8E,10E,14Z)-trienoyl-CoA [peroxisome] + AMP [peroxisome] + PPi [peroxisome]
   Genes: ACSL6

202. Long-Chain-Fatty-Acid- Coenzyme A Ligase (No6) (RE3335XNo6)
   4.6296e-05 prot_Q9ULC5 [cytosol] + pmet_RE3335X [peroxisome] -> 5-oxo-12(R)-hydroxy-eicosa-(8E,10E,14Z)-trienoyl-CoA [peroxisome] + AMP [peroxisome] + PPi [peroxisome]
   Genes: ACSL5

203. 3-Hydroxyacyl Coenzyme A Dehydrogenase (No1) (RE3338CNo1)
   NAD+ + 3(S),12(R)-dihydroxy-5-oxo-eicosa-(8E,10E,14Z)-trienoyl-CoA + 1.5288e-07 prot_Q99714 -> H+ + NADH + 3,5-dioxo-12(R)-hydroxy-eicosa-(8E,10E,14Z)-trienoyl-CoA  (cytosol)
   Genes: HSD17B10

204. 3-Hydroxyacyl Coenzyme A Dehydrogenase (reversible) (No1) (RE3338C_REVNo1)
   H+ + NADH + 3,5-dioxo-12(R)-hydroxy-eicosa-(8E,10E,14Z)-trienoyl-CoA + 5.4466e-07 prot_Q99714 -> NAD+ + 3(S),12(R)-dihydroxy-5-oxo-eicosa-(8E,10E,14Z)-trienoyl-CoA  (cytosol)
   Genes: HSD17B10

205. Palmitoyl Coenzyme A Hydrolase (arm) (arm_RE3339C)
   H2O + 3-oxo-10(R)-hydroxy-octadeca-(6E,8E,12Z)-trienoyl-CoA -> pmet_RE3339C  (cytosol)
   Genes: BAAT or ACOT1 or ACOT6

206. Palmitoyl Coenzyme A Hydrolase (No1) (RE3339CNo1)
   1.4172e-07 prot_Q14032 + pmet_RE3339C -> 3-oxo-10(R)-hydroxy-octadeca-(6E,8E,12Z)-trienoate + CoA + H+  (cytosol)
   Genes: BAAT

207. Palmitoyl Coenzyme A Hydrolase (reversible) (arm) (arm_RE3339C_REV)
   3-oxo-10(R)-hydroxy-octadeca-(6E,8E,12Z)-trienoate + CoA + H+ -> pmet_RE3339C_REV  (cytosol)
   Genes: BAAT or ACOT1 or ACOT6

208. Palmitoyl Coenzyme A Hydrolase (reversible) (No1) (RE3339C_REVNo1)
   1.4172e-07 prot_Q14032 + pmet_RE3339C_REV -> H2O + 3-oxo-10(R)-hydroxy-octadeca-(6E,8E,12Z)-trienoyl-CoA  (cytosol)
   Genes: BAAT

209. Palmitoyl Coenzyme A Hydrolase (reversible) (No2) (RE3339C_REVNo2)
   1.5964e-07 prot_Q86TX2 + pmet_RE3339C_REV -> H2O + 3-oxo-10(R)-hydroxy-octadeca-(6E,8E,12Z)-trienoyl-CoA  (cytosol)
   Genes: ACOT1

210. Palmitoyl Coenzyme A Hydrolase (reversible) (No3) (RE3339C_REVNo3)
   1.5964e-07 prot_Q3I5F7 + pmet_RE3339C_REV -> H2O + 3-oxo-10(R)-hydroxy-octadeca-(6E,8E,12Z)-trienoyl-CoA  (cytosol)
   Genes: ACOT6

211. Palmitoyl Coenzyme A Hydrolase (No2) (RE3339CNo2)
   1.5964e-07 prot_Q86TX2 + pmet_RE3339C -> 3-oxo-10(R)-hydroxy-octadeca-(6E,8E,12Z)-trienoate + CoA + H+  (cytosol)
   Genes: ACOT1

212. Palmitoyl Coenzyme A Hydrolase (No3) (RE3339CNo3)
   1.5964e-07 prot_Q3I5F7 + pmet_RE3339C -> 3-oxo-10(R)-hydroxy-octadeca-(6E,8E,12Z)-trienoate + CoA + H+  (cytosol)
   Genes: ACOT6

213. 3-Hydroxyacyl Coenzyme A Dehydrogenase (No1) (RE3340CNo1)
   NAD+ + 3(S),12(S)-dihydroxy-5-oxo-eicosa-(8E,10E,14Z)-trienoyl-CoA + 1.5288e-07 prot_Q99714 -> H+ + NADH + 3,5-dioxo-12(S)-hydroxy-eicosa-(8E,10E,14Z)-trienoyl-CoA  (cytosol)
   Genes: HSD17B10

214. 3-Hydroxyacyl Coenzyme A Dehydrogenase (reversible) (No1) (RE3340C_REVNo1)
   H+ + NADH + 3,5-dioxo-12(S)-hydroxy-eicosa-(8E,10E,14Z)-trienoyl-CoA + 5.4466e-07 prot_Q99714 -> NAD+ + 3(S),12(S)-dihydroxy-5-oxo-eicosa-(8E,10E,14Z)-trienoyl-CoA  (cytosol)
   Genes: HSD17B10

215. Palmitoyl Coenzyme A Hydrolase (arm) (arm_RE3343C)
   H2O + 3-oxo-10(S)-hydroxy-octadeca-(6E,8E,12Z)-trienoyl-CoA -> pmet_RE3343C  (cytosol)
   Genes: BAAT or ACOT1 or ACOT6

216. Palmitoyl Coenzyme A Hydrolase (No1) (RE3343CNo1)
   1.4172e-07 prot_Q14032 + pmet_RE3343C -> 3-oxo-10(S)-hydroxy-octadeca-(6E,8E,12Z)-trienoate + CoA + H+  (cytosol)
   Genes: BAAT

217. Palmitoyl Coenzyme A Hydrolase (reversible) (arm) (arm_RE3343C_REV)
   3-oxo-10(S)-hydroxy-octadeca-(6E,8E,12Z)-trienoate + CoA + H+ -> pmet_RE3343C_REV  (cytosol)
   Genes: BAAT or ACOT1 or ACOT6

218. Palmitoyl Coenzyme A Hydrolase (reversible) (No1) (RE3343C_REVNo1)
   1.4172e-07 prot_Q14032 + pmet_RE3343C_REV -> H2O + 3-oxo-10(S)-hydroxy-octadeca-(6E,8E,12Z)-trienoyl-CoA  (cytosol)
   Genes: BAAT

219. Palmitoyl Coenzyme A Hydrolase (reversible) (No2) (RE3343C_REVNo2)
   1.5964e-07 prot_Q86TX2 + pmet_RE3343C_REV -> H2O + 3-oxo-10(S)-hydroxy-octadeca-(6E,8E,12Z)-trienoyl-CoA  (cytosol)
   Genes: ACOT1

220. Palmitoyl Coenzyme A Hydrolase (reversible) (No3) (RE3343C_REVNo3)
   1.5964e-07 prot_Q3I5F7 + pmet_RE3343C_REV -> H2O + 3-oxo-10(S)-hydroxy-octadeca-(6E,8E,12Z)-trienoyl-CoA  (cytosol)
   Genes: ACOT6

221. Palmitoyl Coenzyme A Hydrolase (No2) (RE3343CNo2)
   1.5964e-07 prot_Q86TX2 + pmet_RE3343C -> 3-oxo-10(S)-hydroxy-octadeca-(6E,8E,12Z)-trienoate + CoA + H+  (cytosol)
   Genes: ACOT1

222. Palmitoyl Coenzyme A Hydrolase (No3) (RE3343CNo3)
   1.5964e-07 prot_Q3I5F7 + pmet_RE3343C -> 3-oxo-10(S)-hydroxy-octadeca-(6E,8E,12Z)-trienoate + CoA + H+  (cytosol)
   Genes: ACOT6

223. Leukotriene-B4 20-Monooxygenase (arm) (arm_RE3434R)
   H+ + NADPH + O2 + 10,11-dihydro-12-epi-LTB4 -> pmet_RE3434R  (endoplasmic reticulum)
   Genes: CYP4F22 or CYP4F2 or CYP4F3

224. Leukotriene-B4 20-Monooxygenase (No1) (RE3434RNo1)
   0.00010808 prot_Q6NT55 [cytosol] + pmet_RE3434R [endoplasmic reticulum] -> 20-OH-10,11-dihydro-LTB4 [endoplasmic reticulum] + H2O [endoplasmic reticulum] + NADP+ [endoplasmic reticulum]
   Genes: CYP4F22

225. Leukotriene-B4 20-Monooxygenase (No2) (RE3434RNo2)
   0.0006065 prot_P78329 [cytosol] + pmet_RE3434R [endoplasmic reticulum] -> 20-OH-10,11-dihydro-LTB4 [endoplasmic reticulum] + H2O [endoplasmic reticulum] + NADP+ [endoplasmic reticulum]
   Genes: CYP4F2

226. Leukotriene-B4 20-Monooxygenase (No3) (RE3434RNo3)
   1.177e-05 prot_Q08477 [cytosol] + pmet_RE3434R [endoplasmic reticulum] -> 20-OH-10,11-dihydro-LTB4 [endoplasmic reticulum] + H2O [endoplasmic reticulum] + NADP+ [endoplasmic reticulum]
   Genes: CYP4F3

227. Palmitoyl Coenzyme A Hydrolase (arm) (arm_RE3444C)
   H2O + 3(S),10(R)-OH-octadeca-6-trans-4,12-cis-trienoyl-CoA -> pmet_RE3444C  (cytosol)
   Genes: BAAT or ACOT1 or ACOT6

228. Palmitoyl Coenzyme A Hydrolase (No1) (RE3444CNo1)
   1.4172e-07 prot_Q14032 + pmet_RE3444C -> CoA + H+ + 3(S),10(R)-OH-octadeca-6-trans-4,12-cis-trienoate  (cytosol)
   Genes: BAAT

229. Palmitoyl Coenzyme A Hydrolase (reversible) (arm) (arm_RE3444C_REV)
   CoA + H+ + 3(S),10(R)-OH-octadeca-6-trans-4,12-cis-trienoate -> pmet_RE3444C_REV  (cytosol)
   Genes: BAAT or ACOT1 or ACOT6

230. Palmitoyl Coenzyme A Hydrolase (reversible) (No1) (RE3444C_REVNo1)
   1.4172e-07 prot_Q14032 + pmet_RE3444C_REV -> H2O + 3(S),10(R)-OH-octadeca-6-trans-4,12-cis-trienoyl-CoA  (cytosol)
   Genes: BAAT

231. Palmitoyl Coenzyme A Hydrolase (reversible) (No2) (RE3444C_REVNo2)
   1.5964e-07 prot_Q86TX2 + pmet_RE3444C_REV -> H2O + 3(S),10(R)-OH-octadeca-6-trans-4,12-cis-trienoyl-CoA  (cytosol)
   Genes: ACOT1

232. Palmitoyl Coenzyme A Hydrolase (reversible) (No3) (RE3444C_REVNo3)
   1.5964e-07 prot_Q3I5F7 + pmet_RE3444C_REV -> H2O + 3(S),10(R)-OH-octadeca-6-trans-4,12-cis-trienoyl-CoA  (cytosol)
   Genes: ACOT6

233. Palmitoyl Coenzyme A Hydrolase (No2) (RE3444CNo2)
   1.5964e-07 prot_Q86TX2 + pmet_RE3444C -> CoA + H+ + 3(S),10(R)-OH-octadeca-6-trans-4,12-cis-trienoate  (cytosol)
   Genes: ACOT1

234. Palmitoyl Coenzyme A Hydrolase (No3) (RE3444CNo3)
   1.5964e-07 prot_Q3I5F7 + pmet_RE3444C -> CoA + H+ + 3(S),10(R)-OH-octadeca-6-trans-4,12-cis-trienoate  (cytosol)
   Genes: ACOT6

235. Long-Chain-Fatty-Acid- Coenzyme A Ligase (arm) (arm_RE3446M)
   10,11-dihydro-12-epi-LTB4 + ATP + CoA -> pmet_RE3446M  (mitochondria)
   Genes: ACSL4 or ACSL3 or ACSL1 or ACSL6 or ACSL5

236. Long-Chain-Fatty-Acid- Coenzyme A Ligase (No1) (RE3446MNo1)
   4.6296e-05 prot_O60488 [cytosol] + pmet_RE3446M [mitochondria] -> 10,11-dihydro-LTB4-CoA [mitochondria] + AMP [mitochondria] + PPi [mitochondria]
   Genes: ACSL4

237. Long-Chain-Fatty-Acid- Coenzyme A Ligase (reversible) (arm) (arm_RE3446M_REV)
   10,11-dihydro-LTB4-CoA + AMP + PPi -> pmet_RE3446M_REV  (mitochondria)
   Genes: ACSL4 or ACSL3 or ACSL1 or ACSL6 or ACSL5

238. Long-Chain-Fatty-Acid- Coenzyme A Ligase (reversible) (No1) (RE3446M_REVNo1)
   4.6296e-05 prot_O60488 [cytosol] + pmet_RE3446M_REV [mitochondria] -> 10,11-dihydro-12-epi-LTB4 [mitochondria] + ATP [mitochondria] + CoA [mitochondria]
   Genes: ACSL4

239. Long-Chain-Fatty-Acid- Coenzyme A Ligase (reversible) (No2) (RE3446M_REVNo2)
   4.6296e-05 prot_O95573 [cytosol] + pmet_RE3446M_REV [mitochondria] -> 10,11-dihydro-12-epi-LTB4 [mitochondria] + ATP [mitochondria] + CoA [mitochondria]
   Genes: ACSL3

240. Long-Chain-Fatty-Acid- Coenzyme A Ligase (reversible) (No3) (RE3446M_REVNo3)
   4.6296e-05 prot_P33121 [cytosol] + pmet_RE3446M_REV [mitochondria] -> 10,11-dihydro-12-epi-LTB4 [mitochondria] + ATP [mitochondria] + CoA [mitochondria]
   Genes: ACSL1

241. Long-Chain-Fatty-Acid- Coenzyme A Ligase (reversible) (No4) (RE3446M_REVNo4)
   4.6296e-05 prot_Q9UKU0 [cytosol] + pmet_RE3446M_REV [mitochondria] -> 10,11-dihydro-12-epi-LTB4 [mitochondria] + ATP [mitochondria] + CoA [mitochondria]
   Genes: ACSL6

242. Long-Chain-Fatty-Acid- Coenzyme A Ligase (reversible) (No5) (RE3446M_REVNo5)
   4.6296e-05 prot_Q9ULC5 [cytosol] + pmet_RE3446M_REV [mitochondria] -> 10,11-dihydro-12-epi-LTB4 [mitochondria] + ATP [mitochondria] + CoA [mitochondria]
   Genes: ACSL5

243. Long-Chain-Fatty-Acid- Coenzyme A Ligase (No2) (RE3446MNo2)
   4.6296e-05 prot_O95573 [cytosol] + pmet_RE3446M [mitochondria] -> 10,11-dihydro-LTB4-CoA [mitochondria] + AMP [mitochondria] + PPi [mitochondria]
   Genes: ACSL3

244. Long-Chain-Fatty-Acid- Coenzyme A Ligase (No3) (RE3446MNo3)
   4.6296e-05 prot_P33121 [cytosol] + pmet_RE3446M [mitochondria] -> 10,11-dihydro-LTB4-CoA [mitochondria] + AMP [mitochondria] + PPi [mitochondria]
   Genes: ACSL1

245. Long-Chain-Fatty-Acid- Coenzyme A Ligase (No4) (RE3446MNo4)
   4.6296e-05 prot_Q9UKU0 [cytosol] + pmet_RE3446M [mitochondria] -> 10,11-dihydro-LTB4-CoA [mitochondria] + AMP [mitochondria] + PPi [mitochondria]
   Genes: ACSL6

246. Long-Chain-Fatty-Acid- Coenzyme A Ligase (No5) (RE3446MNo5)
   4.6296e-05 prot_Q9ULC5 [cytosol] + pmet_RE3446M [mitochondria] -> 10,11-dihydro-LTB4-CoA [mitochondria] + AMP [mitochondria] + PPi [mitochondria]
   Genes: ACSL5

247. Long-Chain-Fatty-Acid- Coenzyme A Ligase (arm) (arm_RE3446R)
   ATP + CoA + 10,11-dihydro-12-epi-LTB4 -> pmet_RE3446R  (endoplasmic reticulum)
   Genes: ACSL4 or ACSL3 or SLC27A2 or ACSL1 or ACSL6 or ACSL5

248. Long-Chain-Fatty-Acid- Coenzyme A Ligase (No1) (RE3446RNo1)
   4.6296e-05 prot_O60488 [cytosol] + pmet_RE3446R [endoplasmic reticulum] -> 10,11-dihydro-LTB4-CoA [endoplasmic reticulum] + AMP [endoplasmic reticulum] + PPi [endoplasmic reticulum]
   Genes: ACSL4

249. Long-Chain-Fatty-Acid- Coenzyme A Ligase (reversible) (arm) (arm_RE3446R_REV)
   10,11-dihydro-LTB4-CoA + AMP + PPi -> pmet_RE3446R_REV  (endoplasmic reticulum)
   Genes: ACSL4 or ACSL3 or SLC27A2 or ACSL1 or ACSL6 or ACSL5

250. Long-Chain-Fatty-Acid- Coenzyme A Ligase (reversible) (No1) (RE3446R_REVNo1)
   4.6296e-05 prot_O60488 [cytosol] + pmet_RE3446R_REV [endoplasmic reticulum] -> ATP [endoplasmic reticulum] + CoA [endoplasmic reticulum] + 10,11-dihydro-12-epi-LTB4 [endoplasmic reticulum]
   Genes: ACSL4

251. Long-Chain-Fatty-Acid- Coenzyme A Ligase (reversible) (No2) (RE3446R_REVNo2)
   4.6296e-05 prot_O95573 [cytosol] + pmet_RE3446R_REV [endoplasmic reticulum] -> ATP [endoplasmic reticulum] + CoA [endoplasmic reticulum] + 10,11-dihydro-12-epi-LTB4 [endoplasmic reticulum]
   Genes: ACSL3

252. Long-Chain-Fatty-Acid- Coenzyme A Ligase (reversible) (No3) (RE3446R_REVNo3)
   4.6296e-05 prot_O14975 [cytosol] + pmet_RE3446R_REV [endoplasmic reticulum] -> ATP [endoplasmic reticulum] + CoA [endoplasmic reticulum] + 10,11-dihydro-12-epi-LTB4 [endoplasmic reticulum]
   Genes: SLC27A2

253. Long-Chain-Fatty-Acid- Coenzyme A Ligase (reversible) (No4) (RE3446R_REVNo4)
   4.6296e-05 prot_P33121 [cytosol] + pmet_RE3446R_REV [endoplasmic reticulum] -> ATP [endoplasmic reticulum] + CoA [endoplasmic reticulum] + 10,11-dihydro-12-epi-LTB4 [endoplasmic reticulum]
   Genes: ACSL1

254. Long-Chain-Fatty-Acid- Coenzyme A Ligase (reversible) (No5) (RE3446R_REVNo5)
   4.6296e-05 prot_Q9UKU0 [cytosol] + pmet_RE3446R_REV [endoplasmic reticulum] -> ATP [endoplasmic reticulum] + CoA [endoplasmic reticulum] + 10,11-dihydro-12-epi-LTB4 [endoplasmic reticulum]
   Genes: ACSL6

255. Long-Chain-Fatty-Acid- Coenzyme A Ligase (reversible) (No6) (RE3446R_REVNo6)
   4.6296e-05 prot_Q9ULC5 [cytosol] + pmet_RE3446R_REV [endoplasmic reticulum] -> ATP [endoplasmic reticulum] + CoA [endoplasmic reticulum] + 10,11-dihydro-12-epi-LTB4 [endoplasmic reticulum]
   Genes: ACSL5

256. Long-Chain-Fatty-Acid- Coenzyme A Ligase (No2) (RE3446RNo2)
   4.6296e-05 prot_O95573 [cytosol] + pmet_RE3446R [endoplasmic reticulum] -> 10,11-dihydro-LTB4-CoA [endoplasmic reticulum] + AMP [endoplasmic reticulum] + PPi [endoplasmic reticulum]
   Genes: ACSL3

257. Long-Chain-Fatty-Acid- Coenzyme A Ligase (No3) (RE3446RNo3)
   4.6296e-05 prot_O14975 [cytosol] + pmet_RE3446R [endoplasmic reticulum] -> 10,11-dihydro-LTB4-CoA [endoplasmic reticulum] + AMP [endoplasmic reticulum] + PPi [endoplasmic reticulum]
   Genes: SLC27A2

258. Long-Chain-Fatty-Acid- Coenzyme A Ligase (No4) (RE3446RNo4)
   4.6296e-05 prot_P33121 [cytosol] + pmet_RE3446R [endoplasmic reticulum] -> 10,11-dihydro-LTB4-CoA [endoplasmic reticulum] + AMP [endoplasmic reticulum] + PPi [endoplasmic reticulum]
   Genes: ACSL1

259. Long-Chain-Fatty-Acid- Coenzyme A Ligase (No5) (RE3446RNo5)
   4.6296e-05 prot_Q9UKU0 [cytosol] + pmet_RE3446R [endoplasmic reticulum] -> 10,11-dihydro-LTB4-CoA [endoplasmic reticulum] + AMP [endoplasmic reticulum] + PPi [endoplasmic reticulum]
   Genes: ACSL6

260. Long-Chain-Fatty-Acid- Coenzyme A Ligase (No6) (RE3446RNo6)
   4.6296e-05 prot_Q9ULC5 [cytosol] + pmet_RE3446R [endoplasmic reticulum] -> 10,11-dihydro-LTB4-CoA [endoplasmic reticulum] + AMP [endoplasmic reticulum] + PPi [endoplasmic reticulum]
   Genes: ACSL5

261. Long-Chain-Fatty-Acid- Coenzyme A Ligase (arm) (arm_RE3446X)
   10,11-dihydro-12-epi-LTB4 + ATP + CoA -> pmet_RE3446X  (peroxisome)
   Genes: ACSL4 or ACSL3 or SLC27A2 or ACSL1 or ACSL6 or ACSL5

262. Long-Chain-Fatty-Acid- Coenzyme A Ligase (No1) (RE3446XNo1)
   4.6296e-05 prot_O60488 [cytosol] + pmet_RE3446X [peroxisome] -> 10,11-dihydro-LTB4-CoA [peroxisome] + AMP [peroxisome] + PPi [peroxisome]
   Genes: ACSL4

263. Long-Chain-Fatty-Acid- Coenzyme A Ligase (reversible) (arm) (arm_RE3446X_REV)
   10,11-dihydro-LTB4-CoA + AMP + PPi -> pmet_RE3446X_REV  (peroxisome)
   Genes: ACSL4 or ACSL3 or SLC27A2 or ACSL1 or ACSL6 or ACSL5

264. Long-Chain-Fatty-Acid- Coenzyme A Ligase (reversible) (No1) (RE3446X_REVNo1)
   4.6296e-05 prot_O60488 [cytosol] + pmet_RE3446X_REV [peroxisome] -> 10,11-dihydro-12-epi-LTB4 [peroxisome] + ATP [peroxisome] + CoA [peroxisome]
   Genes: ACSL4

265. Long-Chain-Fatty-Acid- Coenzyme A Ligase (reversible) (No2) (RE3446X_REVNo2)
   4.6296e-05 prot_O95573 [cytosol] + pmet_RE3446X_REV [peroxisome] -> 10,11-dihydro-12-epi-LTB4 [peroxisome] + ATP [peroxisome] + CoA [peroxisome]
   Genes: ACSL3

266. Long-Chain-Fatty-Acid- Coenzyme A Ligase (reversible) (No3) (RE3446X_REVNo3)
   4.6296e-05 prot_O14975 [cytosol] + pmet_RE3446X_REV [peroxisome] -> 10,11-dihydro-12-epi-LTB4 [peroxisome] + ATP [peroxisome] + CoA [peroxisome]
   Genes: SLC27A2

267. Long-Chain-Fatty-Acid- Coenzyme A Ligase (reversible) (No4) (RE3446X_REVNo4)
   4.6296e-05 prot_P33121 [cytosol] + pmet_RE3446X_REV [peroxisome] -> 10,11-dihydro-12-epi-LTB4 [peroxisome] + ATP [peroxisome] + CoA [peroxisome]
   Genes: ACSL1

268. Long-Chain-Fatty-Acid- Coenzyme A Ligase (reversible) (No5) (RE3446X_REVNo5)
   4.6296e-05 prot_Q9UKU0 [cytosol] + pmet_RE3446X_REV [peroxisome] -> 10,11-dihydro-12-epi-LTB4 [peroxisome] + ATP [peroxisome] + CoA [peroxisome]
   Genes: ACSL6

269. Long-Chain-Fatty-Acid- Coenzyme A Ligase (reversible) (No6) (RE3446X_REVNo6)
   4.6296e-05 prot_Q9ULC5 [cytosol] + pmet_RE3446X_REV [peroxisome] -> 10,11-dihydro-12-epi-LTB4 [peroxisome] + ATP [peroxisome] + CoA [peroxisome]
   Genes: ACSL5

270. Long-Chain-Fatty-Acid- Coenzyme A Ligase (No2) (RE3446XNo2)
   4.6296e-05 prot_O95573 [cytosol] + pmet_RE3446X [peroxisome] -> 10,11-dihydro-LTB4-CoA [peroxisome] + AMP [peroxisome] + PPi [peroxisome]
   Genes: ACSL3

271. Long-Chain-Fatty-Acid- Coenzyme A Ligase (No3) (RE3446XNo3)
   4.6296e-05 prot_O14975 [cytosol] + pmet_RE3446X [peroxisome] -> 10,11-dihydro-LTB4-CoA [peroxisome] + AMP [peroxisome] + PPi [peroxisome]
   Genes: SLC27A2

272. Long-Chain-Fatty-Acid- Coenzyme A Ligase (No4) (RE3446XNo4)
   4.6296e-05 prot_P33121 [cytosol] + pmet_RE3446X [peroxisome] -> 10,11-dihydro-LTB4-CoA [peroxisome] + AMP [peroxisome] + PPi [peroxisome]
   Genes: ACSL1

273. Long-Chain-Fatty-Acid- Coenzyme A Ligase (No5) (RE3446XNo5)
   4.6296e-05 prot_Q9UKU0 [cytosol] + pmet_RE3446X [peroxisome] -> 10,11-dihydro-LTB4-CoA [peroxisome] + AMP [peroxisome] + PPi [peroxisome]
   Genes: ACSL6

274. Long-Chain-Fatty-Acid- Coenzyme A Ligase (No6) (RE3446XNo6)
   4.6296e-05 prot_Q9ULC5 [cytosol] + pmet_RE3446X [peroxisome] -> 10,11-dihydro-LTB4-CoA [peroxisome] + AMP [peroxisome] + PPi [peroxisome]
   Genes: ACSL5

275. 3-Hydroxyacyl Coenzyme A Dehydrogenase (No1) (RE3448CNo1)
   NAD+ + 3(S),5(S),12(R)-trihydroxy-eicosa-8-trans-6,14-cis-trienoyl-CoA + 1.5288e-07 prot_Q99714 -> H+ + NADH + 3-oxo-5(S),12(R)-dihydroxy-eicosa-8-trans-6,14-cis-trienoyl-CoA  (cytosol)
   Genes: HSD17B10

276. 3-Hydroxyacyl Coenzyme A Dehydrogenase (reversible) (No1) (RE3448C_REVNo1)
   H+ + NADH + 3-oxo-5(S),12(R)-dihydroxy-eicosa-8-trans-6,14-cis-trienoyl-CoA + 5.4466e-07 prot_Q99714 -> NAD+ + 3(S),5(S),12(R)-trihydroxy-eicosa-8-trans-6,14-cis-trienoyl-CoA  (cytosol)
   Genes: HSD17B10

277. Palmitoyl Coenzyme A Hydrolase (arm) (arm_RE3560C)
   H2O + 18-CoA-18-oxo-dinor-LTB4 -> pmet_RE3560C  (cytosol)
   Genes: BAAT or ACOT1 or ACOT6

278. Palmitoyl Coenzyme A Hydrolase (No1) (RE3560CNo1)
   1.4172e-07 prot_Q14032 + pmet_RE3560C -> CoA + H+ + omega-carboxy-trinor-LTB4  (cytosol)
   Genes: BAAT

279. Palmitoyl Coenzyme A Hydrolase (reversible) (arm) (arm_RE3560C_REV)
   CoA + H+ + omega-carboxy-trinor-LTB4 -> pmet_RE3560C_REV  (cytosol)
   Genes: BAAT or ACOT1 or ACOT6

280. Palmitoyl Coenzyme A Hydrolase (reversible) (No1) (RE3560C_REVNo1)
   1.4172e-07 prot_Q14032 + pmet_RE3560C_REV -> H2O + 18-CoA-18-oxo-dinor-LTB4  (cytosol)
   Genes: BAAT

281. Palmitoyl Coenzyme A Hydrolase (reversible) (No2) (RE3560C_REVNo2)
   1.5964e-07 prot_Q86TX2 + pmet_RE3560C_REV -> H2O + 18-CoA-18-oxo-dinor-LTB4  (cytosol)
   Genes: ACOT1

282. Palmitoyl Coenzyme A Hydrolase (reversible) (No3) (RE3560C_REVNo3)
   1.5964e-07 prot_Q3I5F7 + pmet_RE3560C_REV -> H2O + 18-CoA-18-oxo-dinor-LTB4  (cytosol)
   Genes: ACOT6

283. Palmitoyl Coenzyme A Hydrolase (No2) (RE3560CNo2)
   1.5964e-07 prot_Q86TX2 + pmet_RE3560C -> CoA + H+ + omega-carboxy-trinor-LTB4  (cytosol)
   Genes: ACOT1

284. Palmitoyl Coenzyme A Hydrolase (No3) (RE3560CNo3)
   1.5964e-07 prot_Q3I5F7 + pmet_RE3560C -> CoA + H+ + omega-carboxy-trinor-LTB4  (cytosol)
   Genes: ACOT6

285. 3-Hydroxyacyl Coenzyme A Dehydrogenase (No1) (RE3564CNo1)
   NAD+ + 20-CoA-20-oxo-18r-hydroxy-LTB4 + 1.5288e-07 prot_Q99714 -> H+ + NADH + 18,20-dioxo-20-CoA-LTB4  (cytosol)
   Genes: HSD17B10

286. 3-Hydroxyacyl Coenzyme A Dehydrogenase (reversible) (No1) (RE3564C_REVNo1)
   H+ + NADH + 18,20-dioxo-20-CoA-LTB4 + 5.4466e-07 prot_Q99714 -> NAD+ + 20-CoA-20-oxo-18r-hydroxy-LTB4  (cytosol)
   Genes: HSD17B10

287. Prostaglandin-E Synthase (No1) (RE3587NNo1)
   prostaglandin H1 [nucleus] + 3.7037e-06 prot_Q15185 [cytosol] -> prostaglandin E1 [nucleus]
   Genes: PTGES3

288. Prostaglandin-E Synthase (reversible) (No1) (RE3587N_REVNo1)
   prostaglandin E1 [nucleus] + 3.7037e-06 prot_Q15185 [cytosol] -> prostaglandin H1 [nucleus]
   Genes: PTGES3

289. Carbonyl Reductase (NADPH) (No1) (RE3596MNo1)
   H+ [mitochondria] + NADPH [mitochondria] + 12-oxo-20-carboxy-LTB4 [mitochondria] + 1.5518e-06 prot_Q9BTZ2 [cytosol] -> NADP+ [mitochondria] + 12-oxo-10,11-dihydro-20-COOH-LTB4 [mitochondria]
   Genes: DHRS4

290. Carbonyl Reductase (NADPH) (reversible) (No1) (RE3596M_REVNo1)
   NADP+ [mitochondria] + 12-oxo-10,11-dihydro-20-COOH-LTB4 [mitochondria] + 1.1292e-06 prot_Q9BTZ2 [cytosol] -> H+ [mitochondria] + NADPH [mitochondria] + 12-oxo-20-carboxy-LTB4 [mitochondria]
   Genes: DHRS4

291. Carbonyl Reductase (NADPH) (No1) (RE3596XNo1)
   H+ [peroxisome] + NADPH [peroxisome] + 12-oxo-20-carboxy-LTB4 [peroxisome] + 1.5518e-06 prot_Q9BTZ2 [cytosol] -> NADP+ [peroxisome] + 12-oxo-10,11-dihydro-20-COOH-LTB4 [peroxisome]
   Genes: DHRS4

292. Carbonyl Reductase (NADPH) (reversible) (No1) (RE3596X_REVNo1)
   NADP+ [peroxisome] + 12-oxo-10,11-dihydro-20-COOH-LTB4 [peroxisome] + 1.1292e-06 prot_Q9BTZ2 [cytosol] -> H+ [peroxisome] + NADPH [peroxisome] + 12-oxo-20-carboxy-LTB4 [peroxisome]
   Genes: DHRS4

293. Formation of 15-Keto-Prostaglandin F2A (No1) (15KPROSTGF2cNo1)
   NAD+ + prostaglandin F2alpha + 5.9102e-06 prot_P15428 -> H+ + NADH + 15-Keto-Prostaglandin F2A  (cytosol)
   Genes: HPGD

294. Formation of 15-Keto-Prostaglandin F2A (reversible) (No1) (15KPROSTGF2c_REVNo1)
   H+ + NADH + 15-Keto-Prostaglandin F2A + 5.5556e-06 prot_P15428 -> NAD+ + prostaglandin F2alpha  (cytosol)
   Genes: HPGD